A KEGG organism pathway
Organism: Microbacterium elymi (Prokaryotes > Bacteria > Actinomycetota > Microbacterium)
The steps and any description are KEGG's general ones. This genome's genes are matched to them by orthology.
Only part of this genome's gene assignments is listed here.

Reaction sequence 1 (genes listed for only part of it):
Step 1: alpha-D-Glucose => alpha-D-Glucose 6-phosphate. ATP + alpha-D-Glucose <=> ADP + alpha-D-Glucose 6-phosphate (R01786, EC 2.7.1.2). Catalysed by glucokinase: L2X98_24985. Alternatively: Polyphosphate + alpha-D-Glucose <=> Polyphosphate + alpha-D-Glucose 6-phosphate (R02189, EC 2.7.1.63). Catalysed by polyphosphate glucokinase: L2X98_34980.
Step 2: alpha-D-Glucose 6-phosphate <=> D-Glucose 1-phosphate. D-Glucose 1-phosphate <=> alpha-D-Glucose 6-phosphate (R00959, EC 5.4.2.2). Catalysed by phosphoglucomutase: pgm (L2X98_01980).
Step 3: D-Glucose 1-phosphate <=> UDP-glucose. Reaction R00289.

Further reactions:
* D-Fructose 6-phosphate <=> D-Mannose 6-phosphate. D-Mannose 6-phosphate <=> D-Fructose 6-phosphate (R00772, EC 5.3.1.8). Catalysed by mannose-6-phosphate isomerase: L2X98_26235.
* alpha-D-Galactose => alpha-D-Galactose 1-phosphate. ATP + alpha-D-Galactose <=> ADP + alpha-D-Galactose 1-phosphate (R01092, EC 2.7.1.6). Catalysed by galactokinase: galK (L2X98_02120).
* UDP-glucose <=> UDP-alpha-D-galactose (R00291, EC 5.1.3.2). Catalysed by UDP-glucose 4-epimerase: galE (L2X98_29405).
* D-Glucosamine 6-phosphate => D-Fructose 6-phosphate. D-Glucosamine 6-phosphate + H2O <=> D-Fructose 6-phosphate + Ammonia (R00765, EC 3.5.99.6). Catalysed by glucosamine-6-phosphate deaminase: L2X98_09800.
* Chitin => N-Acetyl-D-glucosamine. Chitin + H2O <=> N-Acetyl-D-glucosamine + Chitin (R01206, EC 3.2.1.14). Catalysed by chitinase: L2X98_27910.
* Chitin => Chitobiose. Chitin + H2O <=> Chitobiose + Chitin (R02334, EC 3.2.1.14). Catalysed by chitinase: L2X98_27910.
* Chitobiose => N-Acetyl-D-glucosamine. Chitobiose + H2O <=> 2 N-Acetyl-D-glucosamine (R00022, EC 3.2.1.52). Catalysed by beta-N-acetylhexosaminidase: L2X98_34635; hexosaminidase: L2X98_21725.
* alpha-D-Glucose 6-phosphate <=> beta-D-Fructose 6-phosphate (R02740, EC 5.3.1.9). Catalysed by glucose-6-phosphate isomerase: pgi (L2X98_30285).
* alpha-D-Glucose 6-phosphate <=> D-Fructose 6-phosphate (R13199, EC 5.3.1.9). Catalysed by glucose-6-phosphate isomerase: pgi.
* 1,4-beta-D-Xylan => D-Xylose. D-Xylose + 1,4-beta-D-Xylan <=> 1,4-beta-D-Xylan + H2O (R01433, EC 3.2.1.37). Catalysed by xylan 1,4-beta-xylosidase: L2X98_24225.

This pathway is Amino sugar and nucleotide sugar metabolism - Microbacterium elymi.
KEGG pathway mely00520
Class: Metabolism > Glycan biosynthesis and metabolism
